Citric acid cycle in Staphylococcus succinus subsp casei DSM 15096
Subsystem of AGORA2 Staphylococcus succinus subsp casei DSM 15096, a genome-scale metabolic model of Staphylococcus succinus subsp casei DSM 15096, version 2.01. It holds 20 reactions and 17 genes.

- Citrate ⇌ cis-Aconitate + Water in the cytosol. aconitase (half-reaction A, Citrate hydro-lyase) (EC 4.2.1.3), encoded by CD110_RS07710 and unknown gene.
- cis-Aconitate + Water ⇌ Isocitrate in the cytosol. aconitase (half-reaction B, Isocitrate hydro-lyase) (EC 4.2.1.3), encoded by unknown gene and CD110_RS07710.
- Citrate + Coenzyme A + proton ⇌ Acetyl-CoA + Water + Oxaloacetate in the cytosol. Oxaloacetate synthase, reversible (EC 2.3.3.1, 2.3.3.3, 4.1.3.7), encoded by CD110_RS09445.
- L-malate + Nicotinamide adenine dinucleotide ⇌ proton + Nicotinamide adenine dinucleotide - reduced + Oxaloacetate in the cytosol. Malate Dehydrogenase (EC 1.1.1.299, 1.1.1.37), encoded by CD110_RS13325.
- ATP + Oxaloacetate ⇌ ADP + Carbon dioxide + Phosphoenolpyruvate in the cytosol. phosphoenolpyruvate carboxykinase (EC 4.1.1.49), encoded by CD110_RS12810.
- Flavin adenine dinucleotide reduced + Ubiquinone-8 ⇌ Flavin adenine dinucleotide oxidized + Ubiquinol-8 in the cytosol. succinate dehyrdogenase (EC 1.3.99.1), encoded by (CD110_RS11820 and CD110_RS11825) or CD110_RS11830.
- 3-Carboxy-1-hydroxypropyl-ThPP + lipoamide ⇌ S-Succinyldihydrolipoamide + Thiamine diphosphate in the cytosol. 3-Carboxy-1-hydroxypropyl-ThPP:lipoamide (EC 1.2.4.2), encoded by CD110_RS06915.
- 2-Oxoglutarate + proton + Thiamine diphosphate → 3-Carboxy-1-hydroxypropyl-ThPP + Carbon dioxide in the cytosol. 2-oxoglutarate dehydrogenase (EC 1.2.4.2), encoded by CD110_RS06915.
- Fumarate + Menaquinol 8 → Menaquinone 8 + Succinate in the cytosol. fumarate reductase (EC 1.3.99.1), encoded by CD110_RS11825 or unknown genes and CD110_RS11830 and unknown gene) or (CD110_RS11825 and CD110_RS11820).
- L-malate + Menaquinone 8 → Menaquinol 8 + Oxaloacetate in the cytosol. Malate dehydrogenase (menaquinone 8 as acceptor) (EC 1.1.5.4), encoded by CD110_RS09350 or CD110_RS01635 or CD110_RS08355.
- Flavin adenine dinucleotide oxidized + Succinate ⇌ Flavin adenine dinucleotide reduced + Fumarate in the cytosol. succinate dehydrogenase (EC 1.3.5.2), encoded by CD110_RS11820 and CD110_RS11825 and CD110_RS11830.
- 2-Demethylmenaquinol 8 + Fumarate → 2-Demethylmenaquinone 8 + Succinate in the cytosol. fumarate reductase (EC 1.3.99.1), encoded by CD110_RS11825 or unknown genes and CD110_RS11830 and unknown gene) or (CD110_RS11820 and CD110_RS11825).
- Ubiquinone-8 + Succinate → Fumarate + Ubiquinol-8 in the cytosol. succinate dehydrogenase (irreversible) (EC 1.3.5.2), encoded by CD110_RS11825 or (CD110_RS11830 and unknown genes or (CD110_RS11825 and CD110_RS11820).
- Fumarate + Ubiquinol-8 → Ubiquinone-8 + Succinate in the cytosol. fumarate reductase (EC 1.3.99.1), no gene assigned.
- ATP + Coenzyme A + Succinate ⇌ ADP + hydrogenphosphate + Succinyl-CoA in the cytosol. succinyl-CoA synthetase (ADP-forming) (EC 6.2.1.5), encoded by CD110_RS10585 and CD110_RS10580.
- Carbon dioxide + Reduced ferredoxin + Succinyl-CoA ⇌ 2-Oxoglutarate + Coenzyme A + Oxidized ferredoxin + proton in the cytosol. 2-oxoglutarate synthase (rev) (EC 1.2.7.3), encoded by CD110_RS05135 or CD110_RS05130.
- dihydrolipoamide + Succinyl-CoA → S-Succinyldihydrolipoamide + Coenzyme A in the cytosol. succinyl-CoA:enzyme N6-(dihydrolipoyl)lysine S-succinyltransferase, irreversible, encoded by CD110_RS06910.
- Fumarate + Water ⇌ L-malate in the cytosol. Fumarase (EC 4.2.1.2), encoded by CD110_RS07890.
- Flavin adenine dinucleotide oxidized + L-malate → Flavin adenine dinucleotide reduced + Oxaloacetate in the cytosol. (S)-Malate:FAD oxidoreductase, irreversible, encoded by CD110_RS08355 or CD110_RS01635 or CD110_RS09350.
- L-malate + Ubiquinone-8 → Oxaloacetate + Ubiquinol-8 in the cytosol. Malate dehydrogenase (ubiquinone 8 as acceptor) (EC 1.1.5.4), encoded by CD110_RS08355 or CD110_RS09350 or CD110_RS01635.

Genes: CD110_RS06915, CD110_RS07710, CD110_RS11825, CD110_RS11830, CD110_RS11820, CD110_RS07890, CD110_RS08355, CD110_RS01635, CD110_RS09350, CD110_RS13325, CD110_RS09445, CD110_RS05135, CD110_RS05130, CD110_RS12810, CD110_RS10585, CD110_RS10580, CD110_RS06910